# Photosynthesis > calvin cycle > transketolase

Organism: Durio zibethinus
Source: MapMan bin assignment (PLAZA 5.0)

Genes assigned to this bin (2):
- Duzib133G1018
- Duzib138G0139

Identifier: 1.2.7
Parent bin: Photosynthesis > calvin cycle
